Organism: Genlisea aurea. Proteins placed by automatic annotation (unreviewed entries).

Sub-pathway: UDP from UMP (UMPK route)
Step 1 of 1: UMP kinase (EC 2.7.4.22). Genes: M569_15809 (S8D8I4)
  UMP + ATP = UDP + ADP [RHEA:24400]

Sub-pathway: CTP from UDP
Step 2 of 2: CTP synthase (glutamine hydrolyzing) (EC 6.3.4.2). Genes: M569_15791 (S8D8J7)
  UTP + L-glutamine + ATP + H2O = CTP + L-glutamate + ADP + phosphate + 2 H(+) [RHEA:26426]

Not placed at a step:
Other members. Genes: M569_03385 (S8CVI7)

Pathway: CTP biosynthesis via de novo pathway (pyrimidine metabolism) in Genlisea aurea.
